Organism: Mesobacillus selenatarsenatis SF-1. Proteins placed by automatic annotation (unreviewed entries).

Sub-pathway: L-glutamate 5-semialdehyde from L-glutamate
Step 1 of 2: glutamate 5-kinase (EC 2.7.2.11). Genes: proB (SAMD00020551_4934, A0A0A8XBP5)
  L-glutamate + ATP = L-glutamyl 5-phosphate + ADP [RHEA:14877]
Step 2 of 2: glutamate-5-semialdehyde dehydrogenase (EC 1.2.1.41). Genes: proA (SAMD00020551_4935, A0A0A8X9R1)
  L-glutamate 5-semialdehyde + phosphate + NADP(+) = L-glutamyl 5-phosphate + NADPH + H(+) [RHEA:19541]

Sub-pathway: L-glutamate 5-semialdehyde from L-ornithine
Step 1 of 1: ornithine aminotransferase (EC 2.6.1.13). Genes: rocD (SAMD00020551_3661, A0A0A8X8B3)
  a 2-oxocarboxylate + L-ornithine = L-glutamate 5-semialdehyde + an L-alpha-amino acid [RHEA:13877]

Sub-pathway: L-proline from L-glutamate 5-semialdehyde
Step 1 of 1: pyrroline-5-carboxylate reductase (EC 1.5.1.2). Genes: proC (SAMD00020551_4530, A0A0A8XDW4)
  L-proline + NAD(+) = (S)-1-pyrroline-5-carboxylate + NADH + 2 H(+) [RHEA:14105]
  L-proline + NADP(+) = (S)-1-pyrroline-5-carboxylate + NADPH + 2 H(+) [RHEA:14109]
Step 1 of 1: pyrroline-5-carboxylate reductase (EC 1.5.1.2). Genes: proC (SAMD00020551_1473, A0A0A8X5C9), proC (SAMD00020551_3568, A0A0A8XBB1)
  L-proline + NADP(+) = (S)-1-pyrroline-5-carboxylate + NADPH + 2 H(+) [RHEA:14109]
  L-proline + NAD(+) = (S)-1-pyrroline-5-carboxylate + NADH + 2 H(+) [RHEA:14105]

Pathway: L-proline biosynthesis (amino-acid biosynthesis) in Mesobacillus selenatarsenatis SF-1.
